A KEGG organism pathway
Organism: Dechloromonas aromatica (Prokaryotes > Bacteria > Betaproteobacteria > Dechloromonas)
Genes are placed on KEGG's reference pathway by orthology. The organism may not use every step.

## Reaction sequence 1
Step 1: alpha-D-Glucose => alpha-D-Glucose 6-phosphate. ATP + alpha-D-Glucose <=> ADP + alpha-D-Glucose 6-phosphate (R01786, EC 2.7.1.2). Catalysed by glucokinase: Daro_0592.
Step 2: alpha-D-Glucose 6-phosphate <=> D-Fructose 6-phosphate (R13199, EC 5.3.1.9). Catalysed by glucose-6-phosphate isomerase: Daro_0581.
Step 3: D-Fructose 6-phosphate => D-Fructose 1,6-bisphosphate. ATP + D-Fructose 6-phosphate <=> ADP + D-Fructose 1,6-bisphosphate (R00756, EC 2.7.1.11). Catalysed by ATP-dependent phosphofructokinase / diphosphate-dependent phosphofructokinase: Daro_3204.
Step 4: D-Fructose 1,6-bisphosphate <=> Glycerone phosphate + D-Glyceraldehyde 3-phosphate (R01068, EC 4.1.2.13). Catalysed by fructose-bisphosphate aldolase, class II: Daro_3596, Daro_3624.
Step 5: Glycerone phosphate <=> D-Glyceraldehyde 3-phosphate. D-Glyceraldehyde 3-phosphate <=> Glycerone phosphate (R01015, EC 5.3.1.1). Catalysed by triosephosphate isomerase (TIM): Daro_0947.
Step 6: D-Glyceraldehyde 3-phosphate <=> 3-Phospho-D-glyceroyl phosphate. D-Glyceraldehyde 3-phosphate + Orthophosphate + NAD+ <=> 3-Phospho-D-glyceroyl phosphate + NADH + H+ (R01061, EC 1.2.1.12). Catalysed by glyceraldehyde 3-phosphate dehydrogenase (phosphorylating): Daro_3592, Daro_3625.
Step 7: 3-Phospho-D-glyceroyl phosphate <=> 3-Phospho-D-glycerate. ATP + 3-Phospho-D-glycerate <=> ADP + 3-Phospho-D-glyceroyl phosphate (R01512, EC 2.7.2.3). Catalysed by phosphoglycerate kinase: Daro_3594.
Step 8: 3-Phospho-D-glycerate <=> 2-Phospho-D-glycerate. 2-Phospho-D-glycerate <=> 3-Phospho-D-glycerate (R01518, EC 5.4.2.11, 5.4.2.12). Catalysed by 2,3-bisphosphoglycerate-independent phosphoglycerate mutase: Daro_0233; 2,3-bisphosphoglycerate-dependent phosphoglycerate mutase: Daro_0602.
Step 9: 2-Phospho-D-glycerate <=> Phosphoenolpyruvate. 2-Phospho-D-glycerate <=> Phosphoenolpyruvate + H2O (R00658, EC 4.2.1.11). Catalysed by enolase 1/2/3: Daro_2364.
Step 10: Phosphoenolpyruvate => Pyruvate. ATP + Pyruvate <=> ADP + Phosphoenolpyruvate (R00200, EC 2.7.1.40). Catalysed by pyruvate kinase: Daro_2117, Daro_3595.

## Reaction sequence 2
Step 1: Oxaloacetate => Phosphoenolpyruvate. GTP + Oxaloacetate <=> GDP + Phosphoenolpyruvate + CO2 (R00431, EC 4.1.1.32). Catalysed by phosphoenolpyruvate carboxykinase (GTP): Daro_0665. Alternatively: ITP + Oxaloacetate <=> IDP + Phosphoenolpyruvate + CO2 (R00726, EC 4.1.1.32). Catalysed by phosphoenolpyruvate carboxykinase (GTP): Daro_0665.
Step 2: Phosphoenolpyruvate <=> 2-Phospho-D-glycerate. Reaction R00658 (Daro_2364), as in step 9 of reaction sequence 1.
Step 3: 2-Phospho-D-glycerate <=> 3-Phospho-D-glycerate. Reaction R01518 (Daro_0233, Daro_0602), as in step 8 of reaction sequence 1.
Step 4: 3-Phospho-D-glycerate <=> 3-Phospho-D-glyceroyl phosphate. Reaction R01512 (Daro_3594), as in step 7 of reaction sequence 1.
Step 5: 3-Phospho-D-glyceroyl phosphate <=> D-Glyceraldehyde 3-phosphate. Reaction R01061 (Daro_3592, Daro_3625), as in step 6 of reaction sequence 1.
Step 6: D-Glyceraldehyde 3-phosphate <=> Glycerone phosphate. Reaction R01015 (Daro_0947), as in step 5 of reaction sequence 1.
Step 7: Glycerone phosphate + D-Glyceraldehyde 3-phosphate <=> D-Fructose 1,6-bisphosphate. Reaction R01068 (Daro_3596, Daro_3624), as in step 4 of reaction sequence 1.
Step 8: D-Fructose 1,6-bisphosphate => D-Fructose 6-phosphate. D-Fructose 1,6-bisphosphate + H2O <=> D-Fructose 6-phosphate + Orthophosphate (R00762, EC 3.1.3.11). Catalysed by fructose-1,6-bisphosphatase I / sedoheptulose-1,7-bisphosphatase: Daro_3628; fructose-1,6-bisphosphatase I: Daro_3589.

## Reaction sequence 3
Step 1: Pyruvate + Thiamin diphosphate => 2-(alpha-Hydroxyethyl)thiamine diphosphate. Pyruvate + Thiamin diphosphate <=> 2-(alpha-Hydroxyethyl)thiamine diphosphate + CO2 (R00014, EC 1.2.4.1). Catalysed by pyruvate dehydrogenase E1 component: Daro_0442.
Step 2: 2-(alpha-Hydroxyethyl)thiamine diphosphate + Enzyme N6-(lipoyl)lysine <=> [Dihydrolipoyllysine-residue acetyltransferase] S-acetyldihydrolipoyllysine + Thiamin diphosphate (R03270, EC 1.2.4.1). Catalysed by pyruvate dehydrogenase E1 component: Daro_0442.
Step 3: [Dihydrolipoyllysine-residue acetyltransferase] S-acetyldihydrolipoyllysine <=> Acetyl-CoA + Enzyme N6-(dihydrolipoyl)lysine. Acetyl-CoA + Enzyme N6-(dihydrolipoyl)lysine <=> CoA + [Dihydrolipoyllysine-residue acetyltransferase] S-acetyldihydrolipoyllysine (R02569, EC 2.3.1.12). Catalysed by pyruvate dehydrogenase E2 component (dihydrolipoyllysine-residue acetyltransferase): Daro_0441.
  Alternative to steps 1-3: Pyruvate => Acetyl-CoA. Pyruvate + CoA + NAD+ <=> Acetyl-CoA + CO2 + NADH + H+ (R00209, EC 1.2.1.104). Catalysed by pyruvate dehydrogenase E1 component: Daro_0442; dihydrolipoyl dehydrogenase: Daro_0440, Daro_2857; pyruvate dehydrogenase E2 component (dihydrolipoyllysine-residue acetyltransferase): Daro_0441. Alternatively: 2 Reduced ferredoxin + Acetyl-CoA + CO2 + 2 H+ <=> 2 Oxidized ferredoxin + Pyruvate + CoA (R01196, EC 1.2.7.1). Catalysed by pyruvate-ferredoxin/flavodoxin oxidoreductase: Daro_2840. Alternatively: Pyruvate + CoA + Oxidized flavodoxin <=> Acetyl-CoA + CO2 + Reduced flavodoxin (R10866, EC 1.2.8.1). Catalysed by pyruvate-ferredoxin/flavodoxin oxidoreductase: Daro_2840.
Step 4: Enzyme N6-(dihydrolipoyl)lysine <=> Enzyme N6-(lipoyl)lysine. Enzyme N6-(dihydrolipoyl)lysine + NAD+ <=> Enzyme N6-(lipoyl)lysine + NADH + H+ (R07618, EC 1.8.1.4). Catalysed by dihydrolipoyl dehydrogenase: Daro_0440, Daro_2857.

## Further reactions
  beta-D-Glucose => beta-D-Glucose 6-phosphate. ATP + beta-D-Glucose <=> ADP + beta-D-Glucose 6-phosphate (R01600, EC 2.7.1.2). Catalysed by glucokinase: Daro_0592.
  alpha-D-Glucose 6-phosphate <=> beta-D-Glucose 6-phosphate (R02739, EC 5.1.3.15, 5.3.1.9). Catalysed by glucose-6-phosphate 1-epimerase: Daro_2733; glucose-6-phosphate isomerase: Daro_0581.
  alpha-D-Glucose 6-phosphate <=> beta-D-Fructose 6-phosphate (R02740, EC 5.3.1.9). Catalysed by glucose-6-phosphate isomerase: Daro_0581.
  D-Fructose 6-phosphate <=> D-Fructose 1,6-bisphosphate. Diphosphate + D-Fructose 6-phosphate <=> Orthophosphate + D-Fructose 1,6-bisphosphate (R00764, EC 2.7.1.90). Catalysed by ATP-dependent phosphofructokinase / diphosphate-dependent phosphofructokinase: Daro_3204.
  D-Glyceraldehyde 3-phosphate => 3-Phospho-D-glycerate. D-Glyceraldehyde 3-phosphate + NADP+ + H2O <=> 3-Phospho-D-glycerate + NADPH + H+ (R01058, EC 1.2.1.9). Catalysed by glyceraldehyde-3-phosphate dehydrogenase (NADP+): Daro_2068.
  Pyruvate <=> Phosphoenolpyruvate. ATP + Pyruvate + H2O <=> AMP + Phosphoenolpyruvate + Orthophosphate (R00199, EC 2.7.9.2). Catalysed by pyruvate, water dikinase: Daro_1768.
  Acetate => Acetyl-CoA. ATP + Acetate + CoA <=> AMP + Diphosphate + Acetyl-CoA (R00235, EC 6.2.1.1). Catalysed by acetyl-CoA synthetase: Daro_1629, Daro_2708.
  Acetaldehyde <=> Acetate. Acetaldehyde + NADP+ + H2O <=> Acetate + NADPH + H+ (R00711, EC 1.2.1.-). Catalysed by aldehyde dehydrogenase: Daro_1008.
  Ethanol <=> Acetaldehyde. Ethanol + NAD+ <=> Acetaldehyde + NADH + H+ (R00754, EC 1.1.1.1). Catalysed by alcohol dehydrogenase: Daro_1348.
  D-Glucose 1-phosphate <=> alpha-D-Glucose 6-phosphate (R00959, EC 5.4.2.2). Catalysed by phosphoglucomutase: Daro_1444; phosphomannomutase / phosphoglucomutase: Daro_3299.
  Ethanol <=> Acetaldehyde. Ethanol + 2 Ferricytochrome c <=> 2 Ferrocytochrome c + Acetaldehyde + 2 H+ (R05198, EC 1.1.2.8). Catalysed by alcohol dehydrogenase (cytochrome c): Daro_1023.

This pathway is Glycolysis / Gluconeogenesis - Dechloromonas aromatica.
KEGG pathway dar00010
Class: Metabolism > Carbohydrate metabolism

Glycolysis is the process of converting glucose into pyruvate and generating small amounts of ATP (energy) and NADH (reducing power). It is a central pathway that produces important precursor metabolites: six-carbon compounds of glucose-6P and fructose-6P and three-carbon compounds of glycerone-P, glyceraldehyde-3P, glycerate-3P, phosphoenolpyruvate, and pyruvate. Acetyl-CoA, another important precursor metabolite, is produced by oxidative decarboxylation of pyruvate. When the enzyme genes of this pathway are examined in completely sequenced genomes, the reaction steps of three-carbon compounds from glycerone-P to pyruvate form a conserved core module, which is found in almost all organisms and which sometimes contains operon structures in bacterial genomes. Gluconeogenesis is a synthesis pathway of glucose from noncarbohydrate precursors. It is essentially a reversal of glycolysis with minor variations of alternative paths.

## Modules complete in this genome
  Glycolysis, core module involving three-carbon compounds (M00002)
  Gluconeogenesis, oxaloacetate => fructose-6P (M00003)
  Glycolysis (Embden-Meyerhof pathway), glucose => pyruvate (M00001)
  Pyruvate oxidation, pyruvate => acetyl-CoA (M00307)
